L-rhamnose metabolism in Paramesorhizobium salinisoli

Class: Carbohydrate metabolism. Proteins placed by automatic annotation (unreviewed entries).

Member: L-rhamnose mutarotase (EC 5.1.3.32). Genes: rhaM (DUT91_09825, A0A368K2H8)
  alpha-L-rhamnose = beta-L-rhamnose [RHEA:25584]
